S-adenosyl-L-methionine biosynthesis in Gallibacterium genomosp. 3

Class: Amino-acid biosynthesis. Proteins placed by automatic annotation (unreviewed entries).

Sub-pathway: S-adenosyl-L-methionine from L-methionine
Step 1 of 1: methionine adenosyltransferase (EC 2.5.1.6). Genes: metK (QV01_04895, A0A1A7NQE0)
  L-methionine + ATP + H2O = S-adenosyl-L-methionine + phosphate + diphosphate [RHEA:21080]
